AMP biosynthesis via salvage pathway in Calcarius ornatus

Class: Purine metabolism. Proteins placed by automatic annotation (unreviewed entries).

Sub-pathway: AMP from adenosine
Step 1 of 1: adenosine kinase (EC 2.7.1.20). Genes: Adk (CALORN_R08951, A0A851ZQ38)
  adenosine + ATP = AMP + ADP + H(+) [RHEA:20824]
